One subsystem of Chlorella Ohadii GEM (fayazsoleymani/c_ohadii_GEM), a genome-scale metabolic model of Chlorella ohadii: 4 reactions and 2 genes.
The model file names no subsystems; reactions are grouped by the subsystem or pathway that their identifiers have in BiGG, VMH, KEGG or MetaCyc, so a group may be only a fragment of its pathway.

1. R07890
   NAD+ + 3-Hydroxy-OPC8-CoA => NADH + H+ + 3-Oxo-OPC8-CoA  (cytoplasm)
   Genes: KAI7838795.1 Closed in the default model.

2. R07889_endoplasmicReticulum
   3-Hydroxy-OPC8-CoA => H2O + trans-2-Enoyl-OPC8-CoA  (endoplasmicReticulum)
   Genes: KAI7835999.1 Closed in the default model.

3. R07889
   3-Hydroxy-OPC8-CoA => H2O + trans-2-Enoyl-OPC8-CoA  (cytoplasm)
   Genes: KAI7838795.1 Closed in the default model.

4. R07890_endoplasmicReticulum
   NAD+ + 3-Hydroxy-OPC8-CoA => H+ + NADH + 3-Oxo-OPC8-CoA  (endoplasmicReticulum)
   Genes: KAI7835999.1 Closed in the default model.

Subsystem: alpha-Linolenic acid metabolism